Pathway: Phospholipase D signaling pathway - Hyaena hyaena (striped hyena)
KEGG pathway hhv04072
Organism: Hyaena hyaena (striped hyena) (Eukaryotes > Animals > Mammals > Carnivora)
Derived from the reference map by orthology, which does not show that the pathway is active here.
Class: Environmental Information Processing > Signal transduction

[Interactions and regulation (reference wiring, genes placed by orthology)]
* Key: -> activation, -| inhibition, => induced expression, =| repressed expression, --- binding, -+- dissociation, ..> indirect effect, -/- lost interaction, ... state change.
* EGF -> EGFR group (EGFR, PDGFRA, PDGFRB, KIT, INSR)
* EGFR group -> GRB2; SHC1 group (SHC1, SHC2, SHC3, SHC4); GAB1/GAB2; PTPN11/120242567 [PTPN11]; PIK3CB group (PIK3CB, PIK3CD, PIK3CA, PIK3R1, PIK3R2, 120247089 [PIK3R1_2_3])
* SHC1 group -> SOS2/SOS1
* SOS2/SOS1 -> HRAS group (HRAS, KRAS, NRAS, MRAS, RRAS, RRAS2)
* HRAS group -> RALGDS
* RALGDS -> RALA/RALB
* RALA/RALB -> PLD2/PLD1
* PLD2/PLD1 -> Phosphatidate
* Phosphatidate -> MTOR; SPHK1/SPHK2; RAF1; PIP5K1A/PIP5K1C/PIP5K1B
* RAF1 -> MAP2K1/MAP2K2 (phosphorylation)
* MAP2K1/MAP2K2 -> MAPK1/MAPK3 (phosphorylation)
* SPHK1/SPHK2 -> Sphingosine 1-phosphate
* PIP5K1A/PIP5K1C/PIP5K1B -> 1-Phosphatidyl-D-myo-inositol 4,5-bisphosphate
* 1-Phosphatidyl-D-myo-inositol 4,5-bisphosphate -> PLD2/PLD1
* GRB2 -> SOS2/SOS1
* PTPN11/120242567 [PTPN11] -> SOS2/SOS1
* GAB1/GAB2 -> SOS2/SOS1
* PIK3CB group -> Phosphatidylinositol-3,4,5-trisphosphate
* Phosphatidylinositol-3,4,5-trisphosphate -> AKT3/AKT2/AKT1; ARF1/ARF6/120244269 [ARF1_2]; RHOA/120249159 [RHOA]
* AKT3/AKT2/AKT1 -| TSC1/TSC2 (phosphorylation)
* TSC1/TSC2 -| RHEB
* RHEB -> MTOR
* RHOA/120249159 [RHOA] -> PLD2/PLD1
* ARF1/ARF6/120244269 [ARF1_2] -> PLD2/PLD1
* PDGFA group (PDGFA, PDGFB, PDGFC, PDGFD) -> EGFR group
* KITLG -> EGFR group
* INS -> EGFR group
* PLCG1/PLCG2 -> D-myo-Inositol 1,4,5-trisphosphate; Diacylglycerol
* Diacylglycerol -> PRKCA
* PRKCA -> PLD2/PLD1
* F2 -> AGTR1 group (AGTR1, F2R, GRM1, GRM2, GRM3, GRM4, GRM5, GRM6, GRM7, GRM8, AVPR1A, AVPR1B, AVPR2, LPAR1, LPAR2, LPAR3, LPAR4, LPAR5, LPAR6, PTGFR, CXCR2, 120225119 [GRM3], 120232399 [CXCR1])
* AGTR1 group -> PLCB1 group (PLCB1, PLCB4, PLCB2, PLCB3) (indirect effect)
* AGTR1 group -> GNA12; GNA13; GNAS/120234860 [GNAS]
* GNA12 -> PTK2B
* PTK2B -> RHOA/120249159 [RHOA]
* PLCB1 group -> Diacylglycerol
* GNAS/120234860 [GNAS] -> ADCY1 group (ADCY1, ADCY2, ADCY3, ADCY4, ADCY5, ADCY6, ADCY7, ADCY8, ADCY9)
* ADCY1 group -> 3',5'-Cyclic AMP
* 3',5'-Cyclic AMP -> RAPGEF3/RAPGEF4
* RAPGEF3/RAPGEF4 -> RRAS/RRAS2
* RRAS/RRAS2 -> PLD2/PLD1
* GNA13 -> PIK3CG/PIK3R5/PIK3R6
* PIK3CG/PIK3R5/PIK3R6 -> Phosphatidylinositol-3,4,5-trisphosphate
* Phosphatidylinositol-3,4,5-trisphosphate -> CYTH3 group (CYTH3, CYTH1, CYTH4, CYTH2)
* CYTH3 group -> ARF1/120244269 [ARF1_2]
* ARF1/120244269 [ARF1_2] -> PLD2/PLD1
* AGT -> AGTR1 group
* FCER1A/FCER1G -> FYN; SYK
* FYN -> GAB2 (phosphorylation)
* GAB2 -> PIK3CB group
* SYK -> GAB2 (phosphorylation)
* Prostaglandin F2alpha -> AGTR1 group
* 1-Acyl-sn-glycerol 3-phosphate -> AGTR1 group
* L-Glutamate -> AGTR1 group
* CXCL8 -> AGTR1 group

[Genes]
* PIP5K1A (120241303): phosphatidylinositol 4-phosphate 5-kinase type-1 alpha [K00889; EC 2.7.1.68]
* PIP5K1C (120242042): phosphatidylinositol 4-phosphate 5-kinase type-1 gamma isoform X1 [K00889; EC 2.7.1.68]
* PIP5K1B (120243401): phosphatidylinositol 4-phosphate 5-kinase type-1 beta [K00889; EC 2.7.1.68]
* DGKA (120219924): diacylglycerol kinase alpha isoform X1 [K00901; EC 2.7.1.107]
* DGKQ (120222523): diacylglycerol kinase theta [K00901; EC 2.7.1.107]
* DGKK (120223134): diacylglycerol kinase kappa [K00901; EC 2.7.1.107]
* 120223374: diacylglycerol kinase (ATP) [K00901; EC 2.7.1.107]
* DGKZ (120228490): diacylglycerol kinase zeta isoform X1 [K00901; EC 2.7.1.107]
* DGKI (120232960): diacylglycerol kinase iota [K00901; EC 2.7.1.107]
* DGKD (120233336): diacylglycerol kinase delta isoform X1 [K00901; EC 2.7.1.107]
* DGKE (120237726): diacylglycerol kinase epsilon [K00901; EC 2.7.1.107]
* DGKG (120238121): diacylglycerol kinase gamma [K00901; EC 2.7.1.107]
* DGKH (120248652): diacylglycerol kinase eta isoform X1 [K00901; EC 2.7.1.107]
* PIK3CB (120220979): phosphatidylinositol 4,5-bisphosphate 3-kinase catalytic subunit beta isoform [K00922; EC 2.7.1.153]
* PIK3CD (120233608): phosphatidylinositol 4,5-bisphosphate 3-kinase catalytic subunit delta isoform isoform X1 [K00922; EC 2.7.1.153]
* PIK3CA (120246696): phosphatidylinositol 4,5-bisphosphate 3-kinase catalytic subunit alpha isoform [K00922; EC 2.7.1.153]
* PLPP3 (120235544): phospholipid phosphatase 3 isoform X1 [K01080; EC 3.1.3.4, 3.1.3.113, 3.1.3.114, 3.1.3.115]
* PLPP1 (120239969): phospholipid phosphatase 1 isoform X1 [K01080; EC 3.1.3.4, 3.1.3.113, 3.1.3.114, 3.1.3.115]
* PLPP2 (120242417): phospholipid phosphatase 2 [K01080; EC 3.1.3.4, 3.1.3.113, 3.1.3.114, 3.1.3.115]
* PLD2 (120226705): phospholipase D2 isoform X1 [K01115; EC 3.1.4.4]
* PLD1 (120234597): phospholipase D1 isoform X1 [K01115; EC 3.1.4.4]
* PLCG1 (120228585): 1-phosphatidylinositol 4,5-bisphosphate phosphodiesterase gamma-1 isoform X1 [K01116; EC 3.1.4.11]
* F2 (120228398): prothrombin [K01313; EC 3.4.21.5]
* 120223949: dynamin-3 [K01528; EC 3.6.5.5]
* DNM1 (120230108): dynamin-1 isoform X1 [K01528; EC 3.6.5.5]
* PIK3R1 (120219997): phosphatidylinositol 3-kinase regulatory subunit alpha isoform X1 [K02649]
* PIK3R2 (120239233): phosphatidylinositol 3-kinase regulatory subunit beta [K02649]
* 120247089: phosphoinositide-3-kinase regulatory subunit alpha/beta/delta [K02649]
* PRKCA (120234190): protein kinase C alpha type [K02677; EC 2.7.11.13]
* HRAS (120223392): GTPase HRas isoform X1 [K02833]
* SOS2 (120220282): son of sevenless homolog 2 isoform X1 [K03099]
* SOS1 (120244628): son of sevenless homolog 1 isoform X1 [K03099]
* F2R (120240736): proteinase-activated receptor 1 [K03914]
* AGTR1 (120237605): type-1 angiotensin II receptor [K04166]
* 120232399: C-X-C chemokine receptor type 2-like [K04175]
* AVPR1A (120248059): vasopressin V1a receptor [K04226]
* AVPR1B (120228849): vasopressin V1b receptor [K04227]
* AVPR2 (120221728): vasopressin V2 receptor [K04228]
* PTGFR (120223525): prostaglandin F2-alpha receptor [K04262]
* LPAR6 (120220839): lysophosphatidic acid receptor 6 [K04273]
* LPAR4 (120226556): lysophosphatidic acid receptor 4 [K04275]
* LPAR1 (120237558): lysophosphatidic acid receptor 1 [K04289]
* LPAR2 (120229195): lysophosphatidic acid receptor 2 [K04291]
* LPAR3 (120241648): lysophosphatidic acid receptor 3 [K04294]
* GNA12 (120228022): guanine nucleotide-binding protein subunit alpha-12 [K04346]
* RAPGEF4 (120236410): rap guanine nucleotide exchange factor 4 isoform X1 [K04351]
* EGF (120236138): pro-epidermal growth factor isoform X1 [K04357]
* PDGFA (120227991): platelet-derived growth factor subunit A isoform X1 [K04359]
* EGFR (120238884): epidermal growth factor receptor isoform X1 [K04361; EC 2.7.10.1]
* PDGFRA (120222584): platelet-derived growth factor receptor alpha [K04363; EC 2.7.10.1]
* GRB2 (120228194): growth factor receptor-bound protein 2 [K04364]
* RAF1 (120231327): RAF proto-oncogene serine/threonine-protein kinase isoform X1 [K04366; EC 2.7.11.1]
* MAP2K1 (120221655): dual specificity mitogen-activated protein kinase kinase 1 [K04368; EC 2.7.12.2]
* MAP2K2 (120242086): dual specificity mitogen-activated protein kinase kinase 2 [K04369; EC 2.7.12.2]
* MAPK1 (120238830): mitogen-activated protein kinase 1 isoform X1 [K04371; EC 2.7.11.24]
* MAPK3 (120242212): mitogen-activated protein kinase 3 isoform X1 [K04371; EC 2.7.11.24]
* AKT3 (120235277): RAC-gamma serine/threonine-protein kinase [K04456; EC 2.7.11.1]
* AKT2 (120244696): RAC-beta serine/threonine-protein kinase [K04456; EC 2.7.11.1]
* AKT1 (120247774): RAC-alpha serine/threonine-protein kinase [K04456; EC 2.7.11.1]
* RHOA (120229394): transforming protein RhoA [K04513]
* 120249159: transforming protein RhoA-like [K04513]
* INS (120226896): insulin [K04526]
* INSR (120244875): insulin receptor isoform X1 [K04527; EC 2.7.10.1]
* GRM1 (120231041): metabotropic glutamate receptor 1 [K04603]
* GRM5 (120246249): metabotropic glutamate receptor 5 isoform X1 [K04604]
* GRM2 (120239442): metabotropic glutamate receptor 2 isoform X1 [K04605]
* GRM3 (120222233): metabotropic glutamate receptor 3 [K04606]
* 120225119: metabotropic glutamate receptor 3 [K04606]
* GRM4 (120238190): metabotropic glutamate receptor 4 isoform X1 [K04607]
* GRM6 (120245686): metabotropic glutamate receptor 6 [K04608]
* GRM7 (120239098): metabotropic glutamate receptor 7 [K04609]
* GRM8 (120239291): metabotropic glutamate receptor 8 isoform X1 [K04610]
* GNAS (120234858): guanine nucleotide-binding protein G(s) subunit alpha isoforms XLas isoform X1 [K04632]
* 120234860: neuroendocrine secretory protein 55 [K04632]
* GNA13 (120230247): guanine nucleotide-binding protein subunit alpha-13 [K04639]
* SPHK1 (120228097): sphingosine kinase 1 [K04718; EC 2.7.1.91]
* SPHK2 (120242882): sphingosine kinase 2 isoform X1 [K04718; EC 2.7.1.91]
* CXCR2 (120232444): C-X-C chemokine receptor type 2 isoform X1 [K05050]
* PDGFRB (120236611): platelet-derived growth factor receptor beta [K05089; EC 2.7.10.1]
* KIT (120222581): mast/stem cell growth factor receptor Kit isoform X1 [K05091; EC 2.7.10.1]
* PDGFC (120223081): platelet-derived growth factor C isoform X1 [K05450]
* PDGFD (120246757): platelet-derived growth factor D [K05450]
* KITLG (120237065): kit ligand isoform X1 [K05461]
* FYN (120245246): tyrosine-protein kinase Fyn isoform X1 [K05703; EC 2.7.10.2]
* SYK (120237950): tyrosine-protein kinase SYK isoform X1 [K05855; EC 2.7.10.2]
* PLCB1 (120226357): 1-phosphatidylinositol 4,5-bisphosphate phosphodiesterase beta-1 [K05858; EC 3.1.4.11]
* PLCB4 (120226638): 1-phosphatidylinositol 4,5-bisphosphate phosphodiesterase beta-4 isoform X1 [K05858; EC 3.1.4.11]
* PLCB2 (120232253): 1-phosphatidylinositol 4,5-bisphosphate phosphodiesterase beta-2 [K05858; EC 3.1.4.11]
* PLCB3 (120240178): 1-phosphatidylinositol 4,5-bisphosphate phosphodiesterase beta-3 [K05858; EC 3.1.4.11]
* PLCG2 (120228197): 1-phosphatidylinositol 4,5-bisphosphate phosphodiesterase gamma-2 [K05859; EC 3.1.4.11]
* PTK2B (120220289): protein-tyrosine kinase 2-beta isoform X1 [K05871; EC 2.7.10.2]
* SHC1 (120244661): SHC-transforming protein 1 isoform X1 [K06279]
* MTOR (120233604): serine/threonine-protein kinase mTOR [K07203; EC 2.7.11.1]
* TSC1 (120230192): hamartin isoform X1 [K07206]
* TSC2 (120241477): tuberin isoform X1 [K07207]
* RHEB (120230931): GTP-binding protein Rheb [K07208]
* PTPN11 (120236974): tyrosine-protein phosphatase non-receptor type 11 isoform X1 [K07293; EC 3.1.3.48]
* 120242567: tyrosine-protein phosphatase non-receptor type 11 [K07293; EC 3.1.3.48]
* KRAS (120223531): GTPase KRas [K07827]
* NRAS (120243068): GTPase NRas [K07828]
* RRAS (120244187): ras-related protein R-Ras [K07829]
* RRAS2 (120244997): ras-related protein R-Ras2 isoform X1 [K07830]
* MRAS (120222404): ras-related protein M-Ras [K07831]
* RALA (120235587): ras-related protein Ral-A [K07834]
* RALB (120233552): ras-related protein Ral-B [K07835]
* ARF1 (120222426): ADP-ribosylation factor 1 [K07937]
* 120244269: ADP-ribosylation factor 2 [K07937]
* ARF6 (120220270): ADP-ribosylation factor 6 [K07941]
* FCER1G (120241422): high affinity immunoglobulin epsilon receptor subunit gamma [K07983]
* RAPGEF3 (120239023): rap guanine nucleotide exchange factor 3 [K08014]
* ADCY1 (120238897): adenylate cyclase type 1 [K08041; EC 4.6.1.1]
* ADCY2 (120225093): adenylate cyclase type 2 [K08042; EC 4.6.1.1]
* ADCY3 (120235801): LOW QUALITY PROTEIN: adenylate cyclase type 3 [K08043; EC 4.6.1.1]
* ADCY4 (120247005): adenylate cyclase type 4 [K08044; EC 4.6.1.1]
* ADCY5 (120237362): adenylate cyclase type 5 isoform X1 [K08045; EC 4.6.1.1]
* ADCY6 (120223032): adenylate cyclase type 6 isoform X1 [K08046; EC 4.6.1.1]
* ADCY7 (120238226): adenylate cyclase type 7 isoform X1 [K08047; EC 4.6.1.1]
* ADCY8 (120221853): adenylate cyclase type 8 [K08048; EC 4.6.1.1]
* ADCY9 (120236476): adenylate cyclase type 9 [K08049; EC 4.6.1.1]
* FCER1A (120241386): high affinity immunoglobulin epsilon receptor subunit alpha [K08089]
* GAB2 (120229624): GRB2-associated-binding protein 2 [K08091]
* LPAR5 (120220467): lysophosphatidic acid receptor 5 [K08390]
* RALGDS (120230137): ral guanine nucleotide dissociation stimulator isoform X1 [K08732]
* GAB1 (120242435): GRB2-associated-binding protein 1 isoform X1 [K09593]
* AGT (120237807): angiotensinogen [K09821]
* CXCL8 (120231052): interleukin-8 [K10030]
* AGPAT1 (120221860): 1-acyl-sn-glycerol-3-phosphate acyltransferase alpha [K13509; EC 2.3.1.51]
* AGPAT2 (120221961): 1-acyl-sn-glycerol-3-phosphate acyltransferase beta [K13509; EC 2.3.1.51]
* AGPAT4 (120224268): 1-acyl-sn-glycerol-3-phosphate acyltransferase delta [K13523; EC 2.3.1.51, 2.3.1.-]
* AGPAT3 (120240656): 1-acyl-sn-glycerol-3-phosphate acyltransferase gamma [K13523; EC 2.3.1.51, 2.3.1.-]
* PLA2G4B (120232221): cytosolic phospholipase A2 beta isoform X1 [K16342; EC 3.1.1.4]
* PLA2G4E (120232262): cytosolic phospholipase A2 epsilon [K16342; EC 3.1.1.4]
* PLA2G4D (120232263): cytosolic phospholipase A2 delta [K16342; EC 3.1.1.4]
* PLA2G4F (120232300): cytosolic phospholipase A2 zeta [K16342; EC 3.1.1.4]
* PLA2G4A (120248736): cytosolic phospholipase A2 isoform X1 [K16342; EC 3.1.1.4]
* PDGFB (120233377): platelet-derived growth factor subunit B [K17386]
* SHC2 (120242345): SHC-transforming protein 2 isoform X1 [K17447]
* SHC3 (120237954): SHC-transforming protein 3 isoform X1 [K17448]
* SHC4 (120220858): SHC-transforming protein 4 [K17449]
* CYTH3 (120227964): cytohesin-3 isoform X1 [K18441]
* CYTH1 (120228279): cytohesin-1 isoform X1 [K18441]
* CYTH4 (120241192): cytohesin-4 [K18441]
* CYTH2 (120242339): cytohesin-2 isoform X1 [K18441]
* AGPAT5 (120221658): 1-acyl-sn-glycerol-3-phosphate acyltransferase epsilon [K19007; EC 2.3.1.51]
* PIK3CG (120241845): phosphatidylinositol 4,5-bisphosphate 3-kinase catalytic subunit gamma isoform [K21289; EC 2.7.1.153]
* PIK3R5 (120231403): phosphoinositide 3-kinase regulatory subunit 5 isoform X1 [K21290]
* PIK3R6 (120231484): phosphoinositide 3-kinase regulatory subunit 6 [K21290]
* DNM2 (120244419): dynamin-2 isoform X1 [K23484; EC 3.6.5.5]
